Organism: Marinobacter similis. Proteins placed by automatic annotation (unreviewed entries).

Sub-pathway: (S)-tetrahydrodipicolinate from L-aspartate
Step 1 of 4: aspartate kinase (EC 2.7.2.4). Genes: AU14_16935 (W5YK86)
  L-aspartate + ATP = 4-phospho-L-aspartate + ADP [RHEA:23776]
Step 2 of 4: aspartate-semialdehyde dehydrogenase (EC 1.2.1.11). Genes: asd (AU14_01435, W5YF31)
  L-aspartate 4-semialdehyde + phosphate + NADP(+) = 4-phospho-L-aspartate + NADPH + H(+) [RHEA:24284]
Step 3 of 4: 4-hydroxy-tetrahydrodipicolinate synthase (EC 4.3.3.7). Genes: dapA (AU14_00800, W5YMM4)
  L-aspartate 4-semialdehyde + pyruvate = (2S,4S)-4-hydroxy-2,3,4,5-tetrahydrodipicolinate + H2O + H(+) [RHEA:34171]
Step 4 of 4: 4-hydroxy-tetrahydrodipicolinate reductase (EC 1.17.1.8). Genes: dapB (AU14_04165, W5YG99)
  (S)-2,3,4,5-tetrahydrodipicolinate + NAD(+) + H2O = (2S,4S)-4-hydroxy-2,3,4,5-tetrahydrodipicolinate + NADH + H(+) [RHEA:35323]
  (S)-2,3,4,5-tetrahydrodipicolinate + NADP(+) + H2O = (2S,4S)-4-hydroxy-2,3,4,5-tetrahydrodipicolinate + NADPH + H(+) [RHEA:35331]

Sub-pathway: LL-2,6-diaminopimelate from (S)-tetrahydrodipicolinate (succinylase route)
Step 1 of 3: 2,3,4,5-tetrahydropyridine-2,6-dicarboxylate N-succinyltransferase (EC 2.3.1.117). Genes: dapD (AU14_16715, W5YL59)
  (S)-2,3,4,5-tetrahydrodipicolinate + succinyl-CoA + H2O = (S)-2-succinylamino-6-oxoheptanedioate + CoA [RHEA:17325]
Step 3 of 3: succinyl-diaminopimelate desuccinylase (EC 3.5.1.18). Genes: dapE (AU14_16710, W5YT22)
  N-succinyl-(2S,6S)-2,6-diaminopimelate + H2O = (2S,6S)-2,6-diaminopimelate + succinate [RHEA:22608]

Pathway: L-lysine biosynthesis via DAP pathway (amino-acid biosynthesis) in Marinobacter similis.
